L-arabinose degradation via L-ribulose in Confluentibacter flavum

Class: Carbohydrate degradation. Proteins placed by automatic annotation (unreviewed entries).

Sub-pathway: D-xylulose 5-phosphate from L-arabinose (bacterial route)
Step 1 of 3: L-arabinose isomerase (EC 5.3.1.4). Genes: araA (CSW08_15620, A0A2N3HFX4)
  beta-L-arabinopyranose = L-ribulose [RHEA:14821]
Step 2 of 3: ribulokinase (EC 2.7.1.16). Genes: CSW08_15630 (A0A2N3HFU4)
  L-ribulose + ATP = L-ribulose 5-phosphate + ADP + H(+) [RHEA:22072]
